Organism: Mycobacterium helveticum. Proteins placed by automatic annotation (unreviewed entries).

Sub-pathway: IMP from 5-formamido-1-(5-phospho-D-ribosyl)imidazole-4-carboxamide
Step 1 of 1: IMP cyclohydrolase (EC 3.5.4.10); phosphoribosylaminoimidazolecarboxamide formyltransferase (EC 2.1.2.3). Genes: purH (FPZ47_21040, A0A557XGM0)
  IMP + H2O = 5-formamido-1-(5-phospho-D-ribosyl)imidazole-4-carboxamide [RHEA:18445]
  (6R)-10-formyltetrahydrofolate + 5-amino-1-(5-phospho-beta-D-ribosyl)imidazole-4-carboxamide = 5-formamido-1-(5-phospho-D-ribosyl)imidazole-4-carboxamide + (6S)-5,6,7,8-tetrahydrofolate [RHEA:22192]

Sub-pathway: N(1)-(5-phospho-D-ribosyl)glycinamide from 5-phospho-alpha-D-ribose 1-diphosphate
Step 1 of 2: amidophosphoribosyltransferase (EC 2.4.2.14). Genes: purF (FPZ47_20500, A0A557XHG3)
  5-phospho-beta-D-ribosylamine + L-glutamate + diphosphate = 5-phospho-alpha-D-ribose 1-diphosphate + L-glutamine + H2O [RHEA:14905]
Step 2 of 2: phosphoribosylamine--glycine ligase (EC 6.3.4.13). Genes: purD (FPZ47_26500, A0A557WWP5)
  5-phospho-beta-D-ribosylamine + glycine + ATP = N(1)-(5-phospho-beta-D-ribosyl)glycinamide + ADP + phosphate + H(+) [RHEA:17453]

Sub-pathway: N(2)-formyl-N(1)-(5-phospho-D-ribosyl)glycinamide from N(1)-(5-phospho-D-ribosyl)glycinamide (10-formyl THF route)
Step 1 of 1: phosphoribosylglycinamide formyltransferase 1 (EC 2.1.2.2). Genes: purN (FPZ47_21045, A0A557XGL9)
  N(1)-(5-phospho-beta-D-ribosyl)glycinamide + (6R)-10-formyltetrahydrofolate = N(2)-formyl-N(1)-(5-phospho-beta-D-ribosyl)glycinamide + (6S)-5,6,7,8-tetrahydrofolate + H(+) [RHEA:15053]

Sub-pathway: 5-amino-1-(5-phospho-D-ribosyl)imidazole from N(2)-formyl-N(1)-(5-phospho-D-ribosyl)glycinamide
Step 1 of 2: phosphoribosylformylglycinamidine synthase (EC 6.3.5.3). Genes: purS (FPZ47_24065, A0A557XCF2), purL (FPZ47_24110, A0A557XCH2)
  N(2)-formyl-N(1)-(5-phospho-beta-D-ribosyl)glycinamide + L-glutamine + ATP + H2O = 2-formamido-N(1)-(5-O-phospho-beta-D-ribosyl)acetamidine + L-glutamate + ADP + phosphate + H(+) [RHEA:17129]
Step 1 of 2: phosphoribosylformylglycinamidine synthase (EC 6.3.5.3); glutaminase (EC 3.5.1.2). Genes: purQ (FPZ47_24070, A0A557XCG2)
  N(2)-formyl-N(1)-(5-phospho-beta-D-ribosyl)glycinamide + L-glutamine + ATP + H2O = 2-formamido-N(1)-(5-O-phospho-beta-D-ribosyl)acetamidine + L-glutamate + ADP + phosphate + H(+) [RHEA:17129]
  L-glutamine + H2O = L-glutamate + NH4(+) [RHEA:15889]
Step 2 of 2: phosphoribosylformylglycinamidine cyclo-ligase (EC 6.3.3.1). Genes: purM (FPZ47_20495, A0A557XHL5)
  2-formamido-N(1)-(5-O-phospho-beta-D-ribosyl)acetamidine + ATP = 5-amino-1-(5-phospho-beta-D-ribosyl)imidazole + ADP + phosphate + H(+) [RHEA:23032]

Sub-pathway: 5-amino-1-(5-phospho-D-ribosyl)imidazole-4-carboxylate from 5-amino-1-(5-phospho-D-ribosyl)imidazole (N5-CAIR route)
Step 1 of 2: 5-(carboxyamino)imidazole ribonucleotide synthase (EC 6.3.4.18). Genes: purK (FPZ47_17170, A0A557XM09)
  5-amino-1-(5-phospho-beta-D-ribosyl)imidazole + hydrogencarbonate + ATP = 5-carboxyamino-1-(5-phospho-D-ribosyl)imidazole + ADP + phosphate + 2 H(+) [RHEA:19317]
Step 2 of 2: 5-(carboxyamino)imidazole ribonucleotide mutase (EC 5.4.99.18). Genes: purE (FPZ47_17165, A0A557XLZ7)
  5-carboxyamino-1-(5-phospho-D-ribosyl)imidazole + H(+) = 5-amino-1-(5-phospho-D-ribosyl)imidazole-4-carboxylate [RHEA:13193]

Sub-pathway: 5-amino-1-(5-phospho-D-ribosyl)imidazole-4-carboxamide from 5-amino-1-(5-phospho-D-ribosyl)imidazole-4-carboxylate
Step 1 of 2: phosphoribosylaminoimidazolesuccinocarboxamide synthase (EC 6.3.2.6). Genes: purC (FPZ47_22995, A0A557XDW3)
  5-amino-1-(5-phospho-D-ribosyl)imidazole-4-carboxylate + L-aspartate + ATP = (2S)-2-[5-amino-1-(5-phospho-beta-D-ribosyl)imidazole-4-carboxamido]succinate + ADP + phosphate + 2 H(+) [RHEA:22628]
Step 2 of 2: adenylosuccinate lyase (EC 4.3.2.2). Genes: FPZ47_22975 (A0A557XDX8)
  (2S)-2-[5-amino-1-(5-phospho-beta-D-ribosyl)imidazole-4-carboxamido]succinate = 5-amino-1-(5-phospho-beta-D-ribosyl)imidazole-4-carboxamide + fumarate [RHEA:23920]
  N(6)-(1,2-dicarboxyethyl)-AMP = fumarate + AMP [RHEA:16853]

Pathway: IMP biosynthesis via de novo pathway (purine metabolism) in Mycobacterium helveticum.
